Organism: Mastigocoleus testarum BC008. Proteins placed by automatic annotation (unreviewed entries).

Sub-pathway: S-adenosylmethioninamine from S-adenosyl-L-methionine
Step 1 of 1: adenosylmethionine decarboxylase (EC 4.1.1.50). Genes: speH (BC008_23325, A0A0V7ZMP4)
  S-adenosyl-L-methionine + H(+) = S-adenosyl 3-(methylsulfanyl)propylamine + CO2 [RHEA:15981]

Pathway: S-adenosylmethioninamine biosynthesis (amine and polyamine biosynthesis) in Mastigocoleus testarum BC008.
